# Protein homeostasis > ubiquitin-proteasome system > ubiquitin-fold protein conjugation > ubiquitin conjugation (ubiquitylation) > polyubiquitination > Ubc13-Uev1 conjugating E2 complex > component Uev1

Organism: Magnolia biondii
Source: MapMan bin assignment (PLAZA 5.0)

Genes assigned to this bin (5):
MBI13_g40653_MAGBIO MBI12_g47886_MAGBIO MBI17_g10318_MAGBIO MBI12_g40531_MAGBIO MBI01_g45196_MAGBIO

Identifier: 19.2.2.1.5.1.2
Parent bin: Protein homeostasis > ubiquitin-proteasome system > ubiquitin-fold protein conjugation > ubiquitin conjugation (ubiquitylation) > polyubiquitination > Ubc13-Uev1 conjugating E2 complex
